Organism: Davidia involucrata
Source: MapMan bin assignment (PLAZA 5.0)

Genes assigned to this bin (16):
Dinv01102, Dinv12219, Dinv16348, Dinv23454, Dinv23473, Dinv24046, Dinv25507, Dinv26989, Dinv27289, Dinv28137, Dinv33608, Dinv39490, Dinv40065, Dinv42000, Dinv42014, Dinv44933

MapMan bin: Cytoskeleton organisation > microtubular network > Kinesin microtubule-based motor protein activities > motor protein (Kinesin-7)
Identifier: 20.1.3.6
Parent bin: Cytoskeleton organisation > microtubular network > Kinesin microtubule-based motor protein activities
